A KEGG organism pathway
Organism: Bradyrhizobium lupini (Prokaryotes > Bacteria > Alphaproteobacteria > Bradyrhizobium)
Projected from a reference pathway through KEGG orthologs, so not all of it need apply to this organism.
Only part of this genome's gene assignments is listed here.

Genes:
ligA (AB3L03_26320): DNA ligase (NAD+) [K01972; EC 6.5.1.2]
dnaN (AB3L03_16650): DNA polymerase III subunit beta [K02338; EC 2.7.7.7]
holA (AB3L03_17665): DNA polymerase III subunit delta [K02340; EC 2.7.7.7]
AB3L03_19920: DNA polymerase III subunit gamma/tau [K02343; EC 2.7.7.7]
mutS (AB3L03_16310): DNA mismatch repair protein MutS [K03555]
mutL (AB3L03_22565): DNA mismatch repair protein MutL [K03572]
AB3L03_26505: ATP-dependent helicase [K03657; EC 5.6.2.4]

This pathway is Mismatch repair - Bradyrhizobium lupini.
KEGG pathway blup03430
Class: Genetic Information Processing > Replication and repair

DNA mismatch repair (MMR) is a highly conserved biological pathway that plays a key role in maintaining genomic stability. MMR corrects DNA mismatches generated during DNA replication, thereby preventing mutations from becoming permanent in dividing cells. MMR also suppresses homologous recombination and was recently shown to play a role in DNA damage signaling. Defects in MMR are associated with genome-wide instability, predisposition to certain types of cancer including HNPCC, resistance to certain chemotherapeutic agents, and abnormalities in meiosis and sterility in mammalian systems. The Escherichia coli MMR pathway has been extensively studied and is well characterized. In E. coli, the mismatch-activated MutS-MutL-ATP complex licenses MutH to incise the nearest unmethylated GATC sequence. UvrD and an exonuclease generate a gap. This gap is filled by pol III and DNA ligase. The GATC sites are then methylated by Dam. Several human MMR proteins have been identified based on their homology to E. coli MMR proteins. These include human homologs of MutS and MutL. Although E. coli MutS and MutL proteins are homodimers, human MutS and MutL homologs are heterodimers. The role of hemimethylated dGATC sites as a signal for strand discrimination is not conserved from E. coli to human. Human MMR is presumed to be nick-directed in vivo, and is thought to discriminate daughter and template strands using a strand-specific nick.
